Organism: Citrus clementina
Source: MapMan bin assignment (PLAZA 5.0)

Genes assigned to this bin (6):
LOC18032396, LOC18041828, LOC18046888, LOC18046897, LOC18048712, LOC18049995

MapMan bin: Cytoskeleton organisation > endoplasmic reticulum-cytoskeleton-plasma membrane interface > contact site protein (VAP27)
Identifier: 20.7.1
Parent bin: Cytoskeleton organisation > endoplasmic reticulum-cytoskeleton-plasma membrane interface
